A KEGG organism pathway
Organism: Parascardovia denticolens (Prokaryotes > Bacteria > Actinomycetota > Parascardovia)
The steps and any description are KEGG's general ones. This genome's genes are matched to them by orthology.

Reaction sequence 1 (genes listed for only part of it):
1) Decaprenol phosphate + UDP-N-acetyl-D-glucosamine => GlcNAc-pyrophosphoryldecaprenol. UDP-N-acetyl-D-glucosamine + Decaprenol phosphate <=> UMP + GlcNAc-pyrophosphoryldecaprenol (R12075, EC 2.7.8.35). Catalysed by UDP-GlcNAc:undecaprenyl-phosphate/decaprenyl-phosphate GlcNAc-1-phosphate transferase: PSDT_1079.
2) GlcNAc-pyrophosphoryldecaprenol + dTDP-L-rhamnose => Rhamnosyl-N-acetyl-glucosaminyl-decaprenyl diphosphate. Reaction R12077. No gene is listed for this step.
3) Rhamnosyl-N-acetyl-glucosaminyl-decaprenyl diphosphate + UDP-alpha-D-galactofuranose => Glycolipid 3. UDP-alpha-D-galactofuranose + Rhamnosyl-N-acetyl-glucosaminyl-decaprenyl diphosphate <=> UDP + Glycolipid 3 (R12078, EC 2.4.1.287). Catalysed by rhamnopyranosyl-N-acetylglucosaminyl-diphospho-decaprenol beta-1,3/1,4-galactofuranosyltransferase: PSDT_1452.
4) Glycolipid 3 => Glycolipid 4. UDP-alpha-D-galactofuranose + Glycolipid 3 <=> UDP + Glycolipid 4 (R12079, EC 2.4.1.287). Catalysed by rhamnopyranosyl-N-acetylglucosaminyl-diphospho-decaprenol beta-1,3/1,4-galactofuranosyltransferase: PSDT_1452.
5) Glycolipid 4 => Glycolipid 5. UDP-alpha-D-galactofuranose + Glycolipid 4 <=> UDP + Glycolipid 5 (R12080, EC 2.4.1.288). Catalysed by galactofuranosylgalactofuranosylrhamnosyl-N-acetylglucosaminyl-diphospho-decaprenol beta-1,5/1,6-galactofuranosyltransferase: PSDT_1451, PSDT_1467.

Name of this pathway: Arabinogalactan biosynthesis - Mycobacterium - Parascardovia denticolens
KEGG pathway pdo00572
Class: Metabolism > Glycan biosynthesis and metabolism
